Pathway: Neuroactive ligand-receptor interaction - Malurus melanocephalus (red-backed fairy wren)
KEGG pathway mmea04080
Organism: Malurus melanocephalus (red-backed fairy wren) (Eukaryotes > Animals > Birds > Passeriformes)
Genes are placed on KEGG's reference pathway by orthology. The organism may not use every step.
Class: Environmental Information Processing > Signaling molecules and interaction

Interactions and regulation (reference wiring, genes placed by orthology):
* Acetylcholine activates CHRM2 group (CHRM2, CHRM3, CHRM4, CHRM5).
* L-Adrenaline/L-Noradrenaline activates ADRA1A group (ADRA1A, ADRA1B, ADRA1D, ADRA2A, ADRA2C, ADRB1, ADRB3, 130580786 [ADRA2C], 130585537 [ADRB2]).
* Dopamine activates DRD1 group (DRD1, DRD2, DRD3, DRD4, DRD5, 130582597 [DRD5]).
* F2 group (F2, 130579208 [PRSS1_2_3], 130575978 [PLG], 130572609 [PLG], 130580240 [CTSG], 130586682 [CTSG], 130588720 [GZMA]) activates F2R group (F2R, F2RL1, F2RL2, F2RL3).
* UTS2/UTS2B activates 130587058 [UTS2R]/130578168 [UTS2R]/130578177 [UTS2R].
* AVP activates AVPR1A/AVPR1B/130573593 [AVPR2].
* Anandamide/2-Arachidonoylglycerol activates CNR1.
* 2-Acetyl-1-alkyl-sn-glycero-3-phosphocholine activates PTAFR.
* CALCB/ADM/IAPP activates CALCRL/130582581 [CALCR].
* CRH group (CRH, UCN, UCN3, 130573458 [CRH]) activates CRHR1/CRHR2.
* Calcitonin activates CALCRL/130582581 [CALCR].
* LYPD6 activates CHRNA1 group (CHRNA1, CHRNA3, CHRNA4, CHRNA5, CHRNA6, CHRNA7, CHRNA9, CHRNA10, CHRNB2, CHRNB3, CHRNB4, CHRND, CHRNG, 130588130 [CHRNA2], 130581158 [CHRNA7]).
* N-Acetylaspartylglutamate activates GRIN1 group (GRIN1, GRIN2A, GRIN2B, GRIN2C, GRIN3A, GRIN3B).
* 4-Aminobutanoate activates GABRA4 group (GABRA4, GABRA2, GABRA6, GABRA1, GABRA5, GABRB1, GABRB2, GABRB3, GABRD, GABRG1, GABRG2, GABRG3, GABRP, GABRR3, GABRR2, 130575891 [GABRA], 130575918 [GABRE], 130581266 [GABRP], 130584597 [GABRR], 130575892 [GABRQ]).
* Acetylcholine activates CHRNA1 group.
* Serotonin activates HTR1B group (HTR1B, HTR1D, HTR1E, HTR1A, HTR1F, HTR2C, HTR2A, HTR2B, HTR4, HTR5A, HTR6, HTR7, 130573797 [HTR5], 130575470 [HTR7]).
* Histamine activates HRH1 group (HRH1, HRH2, HRH3, 130589246 [HRH2], 130579108 [HRH3], 130574180 [HRH3], 130574187 [HRH3]).
* Tyramine/Tryptamine/Octopamine activates TAAR2/TAAR1.
* MLN activates MLNR.
* NMU/NMS activates NMUR1/NMUR2.
* NPVF activates NPFFR1.
* PRLH/130582386 [PRH] activates PRLHR/130583364 [PRLHR].
* PMCH activates MCHR2/130582584 [MCHR1].
* TRH activates TRHR.
* GCG activates GCGR/130577229 [GCGR].
* GCG activates GLP1R/GLP2R.
* ATP/UTP/ADP activates P2RX1 group (P2RX1, P2RX3, P2RX4, P2RX5, P2RX6, 130581686 [P2RX3]).
* L-Glutamate activates GRIA1 group (GRIA1, GRIA2, GRIA3, GRIA4, GRIK2, GRIK3, GRID1, GRID2, GRIN1, GRIN2A, GRIN2B, GRIN2C, GRIN3A, GRIN3B).
* L-Aspartate activates GRIA1 group.
* L-Cysteate activates GRIA1 group.
* L-Homocysteic acid activates GRIA1 group.
* APELA activates APLNR.
* AGT activates AGTR1/AGTR2.
* NPY/130587450 [PYY] activates NPY1R group (NPY1R, NPY2R, NPY4R2, NPY5R, GPR83, 130579344 [NPY2R], 130577978 [NPY6R], 130582364 [GPR83], 130582366 [GPR83]).
* NPS activates NPSR1.
* FSHB/CGA/130585674 [FSHB] activates FSHR.
* CGA activates LHCGR.
* TSHB/CGA activates TSHR.
* Melatonin activates MTNR1A/GPR50/MTNR1B.
* 1-Acyl-sn-glycerol 3-phosphate activates LPAR4/LPAR1/LPAR3.
* PTH activates PTH1R/130582471 [PTH1R].
* ADCYAP1 activates ADCYAP1R1.
* Glycine activates GLRA1 group (GLRA1, GLRA2, GLRA3, GLRB).
* beta-Alanine activates GLRA1 group.
* Taurine activates GLRA1 group.
* N-Arachidonyldopamine activates TRPV1.
* NMB/GRP activates NMBR/GRPR.
* KNG1 activates BDKRB1/BDKRB2.
* Bombesin activates NMBR/GRPR.
* NTS activates 130581707 [NTSR1].
* PENK/PDYN/PNOC activates OPRD1 group (OPRD1, OPRK1, OPRM1, OPRL1).
* QRFP activates QRFPR.
* Morphine activates OPRD1 group.
* Endomorphin-1/Endomorphin-2 activates OPRD1 group.
* Prostaglandin D2 activates PTGDR.
* Prostaglandin E2 activates PTGER2/PTGER3/PTGER4.
* Sphingosine 1-phosphate/Sphinganine 1-phosphate activates S1PR1 group (S1PR1, S1PR3, S1PR2, S1PR4).
* Leukotriene B4 activates 130572724 [LTB4R1].
* VIP activates VIPR1/VIPR2/130576322 [VIPR1].
* N-Oleoyldopamine activates TRPV1.
* Anandamide activates TRPV1.
* Porphyrin activates TSPO.
* Palmitoylethanolamide activates TRPV1.
* CCK activates CCKAR/CCKBR.
* SST activates SSTR1 group (SSTR1, SSTR2, SSTR3, SSTR4, SSTR5).
* HCRT activates HCRTR2.
* Prostaglandin F2alpha activates PTGFR.
* Thromboxane A2 activates TBXA2R.
* AGT activates MAS1.
* INSL5/130581804 [RLN3] activates RXFP1/RXFP3.
* L-Glutamate/L-Aspartate/L-Cysteate activates GRM1 group (GRM1, GRM2, GRM3, GRM5, 130582645 [GRM4], 130586450 [GRM6], 130584651 [GRM7], 130580614 [GRM8]).
* 130586144 [GH]/130578084 [GH] activates GHR.
* Cortisol activates NR3C1.
* Triiodothyronine/Thyroxine activates THRA/THRB.
* EDN1/EDN2/EDN3 activates EDNRA/EDNRB/130578709 [EDNRB].
* GAL activates GALR1 group (GALR1, GALR2, GALR3, 130572691 [GALR1]).
* SPX activates GALR1 group.
* TAC1 activates 130586763 [TACR1].
* TAC1 activates TACR2.
* Adenosine activates ADORA1 group (ADORA1, ADORA2A, ADORA2B, ADORA3).
* ATP/UTP/ADP activates P2RY2 group (P2RY2, P2RY1, P2RY4, P2RY6, LPAR6, LPAR4, P2RY8, 130573431 [P2RY1], 130582818 [P2RY10], 130582823 [P2RY10], 130580157 [CXCR8], 130580160 [CXCR8], 130580164 [CXCR8], 130586956 [P2RY13]).
* Leukotriene C4/Leukotriene D4/Leukotriene E4 activates CYSLTR1/CYSLTR2.
* 4-Aminobutanoate activates GPR156/130575509 [GABBR].
* PRL/130573594 [PRL] activates PRLR.
* Progesterone activates PGRMC2/PGRMC1.
* Progesterone activates PAQR9.
* Progesterone activates the complex of PGRMC2/PGRMC1 + TMEM97.

Genes:
* CHRM2 (130585981): muscarinic acetylcholine receptor M2 [K04130]
* CHRM3 (130572334): muscarinic acetylcholine receptor M3 [K04131]
* CHRM4 (130573025): muscarinic acetylcholine receptor M4 [K04132]
* CHRM5 (130578761): muscarinic acetylcholine receptor M5 [K04133]
* ADRA1A (130584633): alpha-1A adrenergic receptor [K04135]
* ADRA1B (130583408): alpha-1B adrenergic receptor [K04136]
* ADRA1D (130575423): alpha-1D adrenergic receptor [K04137]
* ADRA2A (130582103): alpha-2A adrenergic receptor [K04138]
* 130580786: alpha-2C adrenergic receptor-like [K04140]
* ADRA2C (130573092): alpha-2C adrenergic receptor [K04140]
* ADRB1 (130575972): beta-1 adrenergic receptor [K04141]
* 130585537: beta-2 adrenergic receptor-like [K04142]
* ADRB3 (130586471): beta-3 adrenergic receptor [K04143]
* DRD1 (130580814): D(1A) dopamine receptor [K04144]
* DRD2 (130583281): D(2) dopamine receptor [K04145]
* DRD3 (130572495): D(3) dopamine receptor [K04146]
* DRD4 (130581682): D(4) dopamine receptor [K04147]
* 130582597: D(1)-like dopamine receptor [K05840]
* DRD5 (130577874): D(1B) dopamine receptor [K05840]
* HRH1 (130586011): histamine H1 receptor [K04149]
* HRH2 (130580805): histamine H2 receptor [K04150]
* 130589246: octopamine receptor-like [K04150]
* HRH3 (130581706): histamine H3 receptor [K04151]
* 130579108: histamine H3 receptor-like [K04151]
* 130574180: histamine H3 receptor-like [K04151]
* 130574187: histamine H3 receptor-like [K04151]
* HTR1B (130575410): 5-hydroxytryptamine receptor 1B [K04153]
* HTR1D (130581895): 5-hydroxytryptamine receptor 1D [K04153]
* HTR1E (130582157): 5-hydroxytryptamine receptor 1E [K04153]
* HTR1A (130588740): 5-hydroxytryptamine receptor 1A [K04153]
* HTR1F (130588915): 5-hydroxytryptamine receptor 1F [K04153]
* HTR2C (130577353): 5-hydroxytryptamine receptor 2C [K04157]
* HTR2A (130582797): 5-hydroxytryptamine receptor 2A [K04157]
* HTR2B (130574151): 5-hydroxytryptamine receptor 2B [K04157]
* HTR4 (130583530): 5-hydroxytryptamine receptor 4 [K04160]
* HTR5A (130576416): 5-hydroxytryptamine receptor 5A [K04161]
* 130573797: 5-hydroxytryptamine receptor 5A-like [K04161]
* HTR6 (130584768): LOW QUALITY PROTEIN: 5-hydroxytryptamine receptor 6 [K04162]
* 130575470: 5-hydroxytryptamine receptor 7-like [K04163]
* HTR7 (130576354): 5-hydroxytryptamine receptor 7 isoform X1 [K04163]
* TAAR2 (130572574): LOW QUALITY PROTEIN: trace amine-associated receptor 2 [K05051]
* TAAR1 (130572594): trace amine-associated receptor 1 [K05051]
* AGT (130577936): angiotensinogen [K09821]
* AGTR1 (130580393): type-1 angiotensin II receptor [K04166]
* AGTR2 (130582673): type-2 angiotensin II receptor [K04167]
* APELA (130578995): apelin receptor early endogenous ligand [K25355]
* APLNR (130581650): apelin receptor [K04174]
* NMB (130582038): neuromedin-B [K05223]
* GRP (130583859): gastrin-releasing peptide isoform X1 [K05224]
* NMBR (130576347): neuromedin-B receptor [K04168]
* GRPR (130578778): gastrin-releasing peptide receptor [K04169]
* KNG1 (130574101): kininogen-1 isoform X1 [K03898]
* BDKRB1 (130576906): B1 bradykinin receptor [K03915]
* BDKRB2 (130576905): B2 bradykinin receptor [K03916]
* C3AR1 (130579206): LOW QUALITY PROTEIN: C3a anaphylatoxin chemotactic receptor [K04009]
* C5 (130577527): complement C5 [K03994]
* CCK (130582390): cholecystokinin [K05226]
* CCKAR (130572976): cholecystokinin receptor type A [K04194]
* CCKBR (130582719): gastrin/cholecystokinin type B receptor [K04195]
* EDN1 (130576075): endothelin-1 [K16366]
* EDN2 (130586800): endothelin-2 [K16367]
* EDN3 (130580552): endothelin-3 [K05227]
* EDNRA (130575344): endothelin-1 receptor [K04197]
* 130578709: endothelin receptor type B-like [K04198]
* EDNRB (130573790): endothelin receptor type B [K04198]
* GAL (130576659): galanin peptides [K05244]
* SPX (130576151): spexin [K25694]
* 130572691: galanin receptor type 1-like [K04230]
* GALR1 (130573840): galanin receptor type 1 [K04230]
* GALR2 (130581070): galanin receptor type 2 [K04231]
* GALR3 (130587132): galanin receptor type 3 isoform X1 [K04232]
* GHSR (130575495): growth hormone secretagogue receptor type 1 [K04284]
* MC2R (130585169): adrenocorticotropic hormone receptor [K04200]
* MC3R (130582175): melanocortin receptor 3 [K04201]
* MC4R (130577647): melanocortin receptor 4 [K04202]
* MC5R (130585168): melanocortin receptor 5 isoform X1 [K04203]
* MLN (130585042): promotilin [K05265]
* MLNR (130574257): motilin receptor [K05266]
* NMU (130579390): neuromedin-U [K05249]
* NMS (130578640): neuromedin-S isoform X1 [K25690]
* NMUR1 (130574147): neuromedin-U receptor 1 [K05052]
* NMUR2 (130586117): neuromedin-U receptor 2 [K05053]
* NPVF (130573176): pro-FMRFamide-related neuropeptide VF [K25692]
* NPFFR1 (130582423): LOW QUALITY PROTEIN: neuropeptide FF receptor 1 [K04240]
* NPS (130585175): neuropeptide S [K25691]
* NPSR1 (130574457): neuropeptide S receptor isoform X1 [K08376]
* NPY (130573193): pro-neuropeptide Y isoform X1 [K05232]
* 130587450: peptide YY-like [K05233]
* NPY1R (130578837): neuropeptide Y receptor type 1 [K04204]
* NPY2R (130579264): neuropeptide Y receptor type 2 [K04205]
* 130579344: neuropeptide Y receptor type 2-like [K04205]
* NPY4R2 (130576391): neuropeptide Y receptor type 4-2 [K04206]
* NPY5R (130578831): neuropeptide Y receptor type 5 [K04207]
* 130577978: neuropeptide Y receptor type 6-like [K04208]
* 130582364: G-protein coupled receptor 83-like [K04210]
* 130582366: G-protein coupled receptor 83-like [K04210]
* GPR83 (130578137): G-protein coupled receptor 83 [K04210]
* NPBWR1 (130574842): neuropeptides B/W receptor type 1 [K05268]
* NPBWR2 (130573582): neuropeptides B/W receptor type 2 [K08377]
* NTS (130578562): neurotensin/neuromedin N isoform X1 [K05235]
* 130581707: neurotensin receptor type 1-like [K04211]
* PENK (130579991): proenkephalin-A [K18832]
* PDYN (130573567): proenkephalin-B [K15840]
* PNOC (130587891): prepronociceptin [K25696]
* OPRD1 (130586233): delta-type opioid receptor [K04213]
* OPRK1 (130574849): kappa-type opioid receptor [K04214]
* OPRM1 (130572876): mu-type opioid receptor [K04215]
* OPRL1 (130573584): nociceptin receptor [K04216]
* QRFP (130581772): orexigenic neuropeptide QRFP [K25693]
* QRFPR (130582083): pyroglutamylated RF-amide peptide receptor [K08378]
* HCRT (130581440): hypocretin neuropeptide precursor [K05246]
* HCRTR2 (130577082): orexin receptor type 2 [K04239]
* OXTR (130585467): oxytocin receptor [K04229]
* SST (130579655): somatostatin [K05237]
* SSTR1 (130574823): somatostatin receptor type 1 [K04217]
* SSTR2 (130583682): somatostatin receptor type 2 [K04218]
* SSTR3 (130585932): somatostatin receptor type 3 [K04219]
* SSTR4 (130582656): somatostatin receptor type 4 isoform X1 [K04220]
* SSTR5 (130584866): somatostatin receptor type 5 [K04221]
* TAC1 (130576205): protachykinin-1 isoform X1 [K05239]
* 130586763: substance-P receptor-like isoform X1 [K04222]
* TACR2 (130578000): substance-K receptor isoform X1 [K04223]
* TACR3 (130581234): neuromedin-K receptor [K04224]
* UTS2 (130579065): urotensin-2 [K05248]
* UTS2B (130584334): urotensin-2B [K24267]
* 130587058: urotensin-2 receptor-like [K04241]
* 130578168: urotensin-2 receptor-like [K04241]
* 130578177: urotensin-2 receptor-like [K04241]
* AVP (130575469): vasopressin-neurophysin 2-copeptin [K05242]
* AVPR1A (130579851): vasopressin V1a receptor [K04226]
* AVPR1B (130585758): vasopressin V1b receptor [K04227]
* 130573593: arg8-vasotocin receptor-like [K04228]
* F2 (130572935): prothrombin [K01313; EC 3.4.21.5]
* 130580240: mast cell protease 1A-like [K01319; EC 3.4.21.20]
* 130586682: mast cell protease 1A-like [K01319; EC 3.4.21.20]
* 130588720: granzyme A-like [K01352; EC 3.4.21.78]
* 130575978: plasminogen-like isoform X1 [K01315; EC 3.4.21.7]
* 130572609: plasminogen-like isoform X1 [K01315; EC 3.4.21.7]
* 130579208: LOW QUALITY PROTEIN: cationic trypsin-3-like [K01312; EC 3.4.21.4]
* F2R (130572260): proteinase-activated receptor 1 [K03914]
* F2RL1 (130572261): proteinase-activated receptor 2 [K04234]
* F2RL2 (130572259): proteinase-activated receptor 3 [K04235]
* F2RL3 (130584884): LOW QUALITY PROTEIN: proteinase-activated receptor 4 [K04236]
* 130582386: prolactin-releasing peptide-like [K05269]
* PRLH (130588857): prolactin-releasing peptide isoform X1 [K05269]
* PRLHR (130582762): prolactin-releasing peptide receptor [K04314]
* 130583364: prolactin-releasing peptide receptor-like [K04314]
* PMCH (130586576): pro-MCH [K05229]
* 130582584: melanin-concentrating hormone receptor 1-like [K04320]
* MCHR2 (130572421): LOW QUALITY PROTEIN: melanin-concentrating hormone receptor 2 [K05054]
* 130585674: follitropin subunit beta [K05250]
* FSHB (130584798): follitropin subunit beta [K05250]
* CGA (130582160): glycoprotein hormones alpha chain [K08522]
* FSHR (130577360): follicle-stimulating hormone receptor [K04247]
* LHCGR (130585341): LOW QUALITY PROTEIN: lutropin-choriogonadotropic hormone receptor [K04248]
* TSHB (130578875): thyrotropin subunit beta [K05251]
* TSHR (130582572): thyrotropin receptor isoform X1 [K04249]
* PTGDR (130585683): prostaglandin D2 receptor [K04332]
* PTGER2 (130585684): prostaglandin E2 receptor EP2 subtype [K04259]
* PTGER3 (130587102): prostaglandin E2 receptor EP3 subtype [K04260]
* PTGER4 (130572787): prostaglandin E2 receptor EP4 subtype [K04261]
* PTGFR (130578726): prostaglandin F2-alpha receptor isoform X1 [K04262]
* TBXA2R (130579784): thromboxane A2 receptor [K04264]
* ADORA1 (130578338): adenosine receptor A1 [K04265]
* ADORA2A (130578040): adenosine receptor A2a [K04266]
* ADORA2B (130576951): adenosine receptor A2b [K04267]
* ADORA3 (130586110): adenosine receptor A3 [K04268]
* P2RY2 (130574749): P2Y purinoceptor 2 [K04269]
* P2RY1 (130586824): P2Y purinoceptor 1 [K04270]
* 130573431: P2Y purinoceptor 1-like [K04270]
* P2RY4 (130586371): P2Y purinoceptor 4 [K04271]
* P2RY6 (130574750): P2Y purinoceptor 6 isoform X1 [K04272]
* LPAR6 (130574253): lysophosphatidic acid receptor 6 [K04273]
* 130582818: putative P2Y purinoceptor 10 [K04274]
* 130582823: putative P2Y purinoceptor 10 [K04274]
* P2RY8 (130577916): P2Y purinoceptor 8 [K08386]
* 130586956: P2Y purinoceptor 13-like [K08388]
* 130580157: G-protein coupled receptor 35-like [K04276]
* 130580160: G-protein coupled receptor 35-like [K04276]
* 130580164: G-protein coupled receptor 35-like [K04276]
* CNR1 (130583099): cannabinoid receptor 1 [K04277]
* PTAFR (130581885): platelet-activating factor receptor [K04279]
* 130585612: gonadotropin-releasing hormone II receptor-like [K04280]
* 130577156: gonadotropin-releasing hormone II receptor-like [K04280]
* TRH (130583632): thyrotropin releasing hormone [K05253]
* TRHR (130579173): thyrotropin-releasing hormone receptor [K04282]
* MTNR1A (130575961): melatonin receptor type 1A [K04285]
* GPR50 (130578937): melatonin-related receptor isoform X1 [K04285]
* MTNR1B (130579246): melatonin receptor type 1B [K04286]
* LPAR1 (130572919): lysophosphatidic acid receptor 1 [K04289]
* LPAR3 (130578536): lysophosphatidic acid receptor 3 [K04294]
* LPAR4 (130582822): lysophosphatidic acid receptor 4 [K04275]
* S1PR1 (130572552): sphingosine 1-phosphate receptor 1 [K04288]
* S1PR2 (130588509): sphingosine 1-phosphate receptor 2 [K04292]
* S1PR3 (130584657): sphingosine 1-phosphate receptor 3 [K04290]
* S1PR4 (130580237): sphingosine 1-phosphate receptor 4 [K04293]
* 130572724: leukotriene B4 receptor 1-like [K04296]
* MAS1 (130572578): proto-oncogene Mas [K04303]
* 130581804: relaxin-3-like [K22000]
* INSL5 (130586219): insulin-like peptide INSL5 [K22001]
* RXFP1 (130578876): relaxin receptor 1 [K04306]
* RXFP3 (130572756): relaxin-3 receptor 1 [K08397]
* CYSLTR1 (130582821): cysteinyl leukotriene receptor 1 [K04322]
* CYSLTR2 (130574255): cysteinyl leukotriene receptor 2 [K04323]
* CALCB (130575642): calcitonin gene-related peptide 2 isoform X1 [K12332]
* ADM (130575672): pro-adrenomedullin isoform X1 [K12333]
* IAPP (130575568): islet amyloid polypeptide [K08039]
* 130582581: calcitonin receptor-like [K04576]
* CALCRL (130583830): calcitonin gene-related peptide type 1 receptor [K04577]
* CRH (130581909): corticoliberin [K05256]
* 130573458: LOW QUALITY PROTEIN: corticoliberin-like [K05256]
* UCN (130588572): urocortin [K23142]
* UCN3 (130587517): urocortin-3 [K05257]
* CRHR1 (130583466): corticotropin-releasing factor receptor 1 [K04578]
* CRHR2 (130576316): corticotropin-releasing factor receptor 2 [K04579]
* GCG (130574360): pro-glucagon [K05259]
* GCGR (130582005): glucagon receptor [K04583]
* 130577229: glucagon receptor-like [K04583]
* GLP1R (130575800): LOW QUALITY PROTEIN: glucagon-like peptide 1 receptor [K04581]
* GLP2R (130578183): glucagon-like peptide 2 receptor [K04582]
* GHRHR (130576325): growth hormone-releasing hormone receptor [K04584]
* PTH (130585898): parathyroid hormone [K05261]
* 130582471: parathyroid hormone/parathyroid hormone-related peptide receptor-like [K04585]
* PTH1R (130574553): parathyroid hormone/parathyroid hormone-related peptide receptor isoform X1 [K04585]
* ADCYAP1 (130572896): pituitary adenylate cyclase-activating polypeptide [K05262]
* ADCYAP1R1 (130576314): pituitary adenylate cyclase-activating polypeptide type I receptor isoform X1 [K04587]
* SCTR (130579731): secretin receptor [K04588]
* VIP (130579261): VIP peptides [K05264]
* VIPR1 (130576312): vasoactive intestinal polypeptide receptor 1 [K04589]
* 130576322: vasoactive intestinal polypeptide receptor 1-like [K04589]
* VIPR2 (130582664): vasoactive intestinal polypeptide receptor 2 [K04590]
* GRM1 (130572359): metabotropic glutamate receptor 1 isoform X1 [K04603]
* GRM2 (130578616): metabotropic glutamate receptor 2 [K04605]
* GRM3 (130573749): metabotropic glutamate receptor 3 [K04606]
* 130582645: metabotropic glutamate receptor 4 [K04607]
* GRM5 (130577941): metabotropic glutamate receptor 5 [K04604]
* 130586450: metabotropic glutamate receptor 6-like [K04608]
* 130584651: metabotropic glutamate receptor 7-like [K04609]
* 130580614: metabotropic glutamate receptor 8-like [K04610]
* 130575509: gamma-aminobutyric acid type B receptor subunit 2-like [K04615]
* GPR156 (130579445): probable G-protein coupled receptor 156 [K04617]
* PAQR9 (130574015): membrane progestin receptor epsilon [K26170]
* GRIN1 (130581595): glutamate receptor ionotropic, NMDA 1 isoform X1 [K05208]
* GRIN2A (130574204): glutamate receptor ionotropic, NMDA 2A [K05209]
* GRIN2B (130581865): glutamate receptor ionotropic, NMDA 2B [K05210]
* GRIN2C (130584413): LOW QUALITY PROTEIN: glutamate receptor ionotropic, NMDA 2C [K05211]
* GRIN3A (130584606): glutamate receptor ionotropic, NMDA 3A [K05213]
* GRIN3B (130580226): glutamate receptor ionotropic, NMDA 3B [K05214]
* 130575891: gamma-aminobutyric acid receptor subunit alpha-3-like [K05175]
* GABRA4 (130573913): gamma-aminobutyric acid receptor subunit alpha-4 [K05175]
* GABRA2 (130573918): gamma-aminobutyric acid receptor subunit alpha-2 [K05175]
* GABRA6 (130579419): gamma-aminobutyric acid receptor subunit alpha-6 [K05175]
* GABRA1 (130579420): gamma-aminobutyric acid receptor subunit alpha-1 [K05175]
* GABRA5 (130574717): gamma-aminobutyric acid receptor subunit alpha-5 [K05175]
* GABRB1 (130573919): gamma-aminobutyric acid receptor subunit beta-1 [K05181]
* GABRB2 (130579423): gamma-aminobutyric acid receptor subunit beta-2 [K05181]
* GABRB3 (130574716): gamma-aminobutyric acid receptor subunit beta-3 [K05181]
* GABRD (130583441): gamma-aminobutyric acid receptor subunit delta isoform X1 [K05184]
* 130575918: gamma-aminobutyric acid receptor subunit gamma-4 [K05185]
* GABRG1 (130573911): gamma-aminobutyric acid receptor subunit gamma-1 [K05186]
* GABRG2 (130579421): gamma-aminobutyric acid receptor subunit gamma-2 [K05186]
* GABRG3 (130574739): gamma-aminobutyric acid receptor subunit gamma-3 [K05186]
* 130581266: gamma-aminobutyric acid receptor subunit pi-like [K05189]
* GABRP (130584632): gamma-aminobutyric acid receptor subunit pi isoform X1 [K05189]
* GABRR3 (130588903): gamma-aminobutyric acid receptor subunit rho-3 [K05190]
* 130584597: gamma-aminobutyric acid receptor subunit rho-1-like [K05190]
* GABRR2 (130584602): gamma-aminobutyric acid receptor subunit rho-2 [K05190]
* 130575892: gamma-aminobutyric acid receptor subunit beta-4 isoform X1 [K05192]
* LYPD6 (130586140): ly6/PLAUR domain-containing protein 6 [K25367]
* CHRNA1 (130572159): acetylcholine receptor subunit alpha [K04803]
* 130588130: neuronal acetylcholine receptor subunit alpha-2-like [K04804]
* CHRNA3 (130575048): neuronal acetylcholine receptor subunit alpha-3 [K04805]
* CHRNA4 (130580674): neuronal acetylcholine receptor subunit alpha-4 [K04806]
* CHRNA5 (130575047): neuronal acetylcholine receptor subunit alpha-5 [K04807]
* CHRNA6 (130577724): neuronal acetylcholine receptor subunit alpha-6 [K04808]
* 130581158: neuronal acetylcholine receptor subunit alpha-7-like [K04809]
* CHRNA7 (130584517): neuronal acetylcholine receptor subunit alpha-7 [K04809]
* CHRNA9 (130576825): neuronal acetylcholine receptor subunit alpha-9 [K04810]
* CHRNA10 (130582742): neuronal acetylcholine receptor subunit alpha-10 [K04811]
* CHRNB2 (130583196): neuronal acetylcholine receptor subunit beta-2 [K04813]
* CHRNB3 (130577729): neuronal acetylcholine receptor subunit beta-3 [K04814]
* CHRNB4 (130575049): neuronal acetylcholine receptor subunit beta-4 [K04815]
* CHRND (130574082): acetylcholine receptor subunit delta [K04816]
* CHRNG (130574081): LOW QUALITY PROTEIN: acetylcholine receptor subunit gamma [K04818]
* P2RX1 (130579017): P2X purinoceptor 1 [K05215]
* P2RX3 (130581652): P2X purinoceptor 3 [K05217]
* 130581686: proteoglycan 3-like [K05217]
* P2RX4 (130580335): P2X purinoceptor 4 [K05218]
* P2RX5 (130576945): P2X purinoceptor 5 [K05219]
* P2RX6 (130582927): P2X purinoceptor 6 [K05221]
* GRIA1 (130582305): glutamate receptor 1 isoform X1 [K05197]
* GRIA2 (130579156): glutamate receptor 2 isoform X1 [K05198]
* GRIA3 (130573306): glutamate receptor 3 isoform X1 [K05199]
* GRIA4 (130577253): glutamate receptor 4 isoform X1 [K05200]
* GRIK2 (130572400): glutamate receptor ionotropic, kainate 2 isoform X1 [K05202]
* GRIK3 (130582375): glutamate receptor ionotropic, kainate 3 [K05203]
* GRID1 (130576622): glutamate receptor ionotropic, delta-1 [K05206]
* GRID2 (130573823): glutamate receptor ionotropic, delta-2 [K05207]
* GLRA1 (130579366): glycine receptor subunit alpha-1 isoform X1 [K05193]
* GLRA2 (130586810): glycine receptor subunit alpha-2 [K05194]
* GLRA3 (130579468): glycine receptor subunit alpha-3 isoform X1 [K05195]
* GLRB (130579192): glycine receptor subunit beta isoform X1 [K05196]
* TRPV1 (130576940): transient receptor potential cation channel subfamily V member 1 [K05222]
* TSPO (130576146): translocator protein [K05770]
* NR3C1 (130584580): glucocorticoid receptor [K05771]
* 130586144: somatotropin-like [K05438]
* 130578084: somatotropin-like [K05438]
* GHR (130572796): growth hormone receptor [K05080]
* THRA (130584988): thyroid hormone receptor alpha [K05547]
* THRB (130577667): thyroid hormone receptor beta isoform X1 [K08362]
* LEPR (130585455): LOW QUALITY PROTEIN: leptin receptor [K05062]
* PRL (130581771): prolactin [K05439]
* 130573594: prolactin-like [K05439]
* PRLR (130572765): prolactin receptor isoform X1 [K05081]
* PGRMC2 (130577736): membrane-associated progesterone receptor component 2 [K17278]
* PGRMC1 (130573287): membrane-associated progesterone receptor component 1 [K17278]
* TMEM97 (130581374): sigma intracellular receptor 2 [K26171]
